# bladder carcinoma

Organism: Mus musculus
Source: Rat Genome Database disease ontology annotations
Evidence codes: ISO sequence orthology

A urinary bladder cancer that has material basis in abnormally proliferating cells derives from epithelial cells.

Genes annotated directly (4):
- Atm (ataxia telangiectasia mutated): ISO from ClinVar PMID:25741868
- Col4a4 (collagen, type IV, alpha 4): ISO from ClinVar PMID:12028435
- Pmf1 (polyamine-modulated factor 1): disease progression, ISO PMID:22682992
- Msh6 (mutS homolog 6): ISO from ClinVar PMID:21056691

Further genes annotated to more specific terms (7):
Birc5, Kdm6a, Pten, Ca2, Fgfr3, Birc7, Actl7a

Identifier: DOID:4007
Synonyms: carcinoma of bladder; carcinoma of urinary bladder; urinary bladder carcinoma
Parent terms: is a urinary bladder cancer; is a carcinoma
Child terms with annotated genes: bladder squamous cell carcinoma (1); bladder urothelial carcinoma (6)
